One subsystem of EMBL GEMs Treponema brennaborense DSM 12168, a genome-scale metabolic model of Treponema brennaborense DSM 12168: 7 reactions and 7 genes.
The model file names no subsystems; reactions are grouped by the subsystem or pathway that their identifiers have in BiGG, VMH, KEGG or MetaCyc, so a group may be only a fragment of its pathway.

- 2 Fe3+ [extracellular space] + Ubiquinol [cytosol] => 2 Fe2+ [extracellular space] + 2 H+ [extracellular space] + Ubiquinone [cytosol]. Quinon:iron(III) oxidoreductase, no gene assigned.
- 3 H+ [cytosol] + NADH [cytosol] + Ubiquinone [cytosol] => NAD+ [cytosol] + 2 H+ [extracellular space] + Ubiquinol [cytosol]. NADH dehydrogenase, encoded by WP_013757496.1 or WP_013757499.1 or WP_013757500.1.
- FADH2 + Ubiquinone => FAD + Ubiquinol in the cytosol. Succinate dehydrogenase cytochrome b, encoded by WP_013758689.1 or WP_013758691.1.
- 3 H+ + NADH + Ferredoxin (reduced form 4:2) => 2 H2 + NAD+ + Ferredoxin (oxidized form 4:2) in the cytosol. Ferredoxin NADH linked hydrogenase, encoded by WP_013757496.1 and WP_013757499.1 and WP_013757500.1.
- 2 H2 + NADP+ + Ferredoxin (oxidized form 4:2) <=> 3 H+ + NADPH + Ferredoxin (reduced form 4:2) in the cytosol. Ferredoxin NADPH linked hydrogenase, encoded by WP_013757496.1 and WP_013757499.1 and WP_013757500.1.
- NADH + 2 Rubredoxin oxidized => H+ + NAD+ + 2 Rubredoxin reduced in the cytosol. Rubredoxin oxidoreductase, encoded by WP_013757559.1 and WP_013758025.1.
- 4 H+ + O2 + 4 Rubredoxin reduced => 2 H2O + 4 Rubredoxin oxidized in the cytosol. Rubredoxin oxygen reductase, no gene assigned.

Genes: WP_013757496.1, WP_013757499.1, WP_013757500.1, WP_013757559.1, WP_013758025.1, WP_013758689.1, WP_013758691.1

Subsystem: Energy Metabolism